One subsystem of Gut microbiome atlas model msp_0085, a genome-scale metabolic model of unclassified Eisenbergiella (metagenomic species pangenome msp_0085): 29 reactions.
The model file names no subsystems; reactions are grouped by the subsystem or pathway that their identifiers have in BiGG, VMH, KEGG or MetaCyc, so a group may be only a fragment of its pathway.

1. serine O-acetyltransferase, EC 2.3.1.30
   Acetyl-CoA + L-Serine => CoA + O-Acetyl-L-serine  (cytosol)

2. O3-Acetyl-L-serine acetate-lyase (adding hydrogen sulfide), EC 2.5.1.47, 2.5.1.65, 4.2.99.8
   H2S + O-Acetyl-L-serine => Acetate + H+ + L-Cysteine  (cytosol)

3. O-Acetyl-L-homoserine succinate-lyase (adding cysteine), EC 2.5.1.49, 4.2.99.9
   L-Cysteine + O-Acetyl-L-homoserine <=> Acetate + Cystathionine  (cytosol)

4. L-Cysteine L-homocysteine-lyase (deaminating), EC 4.1.99.1, 4.4.1.1, 4.4.1.8
   H2O + L-Cysteine => NH3 + Pyruvate + H2S  (cytosol)

5. L-Cystine Lysteine-lyase (deaminating), EC 4.4.1.1, 4.4.1.8
   H2O + L-Cystine <=> NH3 + Pyruvate + Thiocysteine  (cytosol)

6. O-Acetyl-L-homoserine acetate-lyase (adding methanethiol), EC 2.5.1.49, 4.2.99.8, 4.2.99.10
   H2S + O-Acetyl-L-homoserine => Acetate + H+ + Homocysteine  (cytosol)

7. S-Adenosyl-L-homocysteine hydrolase, EC 3.3.1.1
   Adenosine + Homocysteine => H2O + S-Adenosyl-homocysteine  (cytosol)

8. S-Adenosyl-L-homocysteine homocysteinylribohydrolase, EC 3.2.2.9
   H2O + S-Adenosyl-homocysteine <=> Adenine + S-Ribosylhomocysteine  (cytosol)

9. 5'-Methylthioadenosine:orthophosphate, EC 2.4.2.28
   Phosphate + H+ + 5-Methylthioadenosine <=> Adenine + methylthioribose-1-phosphate  (cytosol)

10. 5-Methylthio-5-deoxy-D-ribose-1-phosphate ketol-isomerase, EC 5.3.1.23
   methylthioribose-1-phosphate <=> methylthioribulose-1-phosphate  (cytosol)

11. S-Methyl-5-thio-D-ribulose-1-phosphate hydro-lyase, EC 4.2.1.109
   methylthioribulose-1-phosphate => H2O + 2,3-diketo5-methylthio-1-phosphopentane  (cytosol)

12. S-Adenosyl-L-methionine:L-homocysteine S-methyltransferase, EC 2.1.1.10
   S-Adenosyl-L-methionine + Homocysteine => S-Adenosyl-homocysteine + L-Methionine + H+  (cytosol)

13. ATP:L-methione S-adenosyltransferase, EC 2.5.1.6
   H2O + ATP + L-Methionine <=> Phosphate + PPi + S-Adenosyl-L-methionine  (cytosol)

14. S-Adenosyl-L-methionine carboxy-lyase, EC 4.1.1.50
   S-Adenosyl-L-methionine + H+ => CO2 + S-Adenosylmethioninamine  (cytosol)

15. S-Adenosylmethioninamine:putrescine 3-aminopropyltransferase, EC 2.5.1.16
   Putrescine + S-Adenosylmethioninamine => H+ + 5-Methylthioadenosine + Spermidine  (cytosol)

16. S-Adenosylmethioninamine:putrescine 3-aminopropyltransferase, EC 2.5.1.16, 2.5.1.22
   Spermidine + S-Adenosylmethioninamine => H+ + 5-Methylthioadenosine + Spermine  (cytosol)

17. S-Adenosyl-L-methionine:DNA (cytosine-5-)-methyltransferase, EC 2.1.1.37
   S-Adenosyl-L-methionine + DNA cytosine => S-Adenosyl-homocysteine + H+ + DNA 5-methylcytosine  (cytosol)

18. L-Methionine methanethiol-lyase (deaminating), EC 4.4.1.11
   H2O + L-Methionine <=> NH3 + 2-Oxobutyrate + MTTL  (cytosol)

19. 5-Methyltetrahydrofolate:L-homocysteine S-methyltransferase, EC 2.1.1.13, 2.1.1.14
   5-Methyltetrahydrofolate + Homocysteine => L-Methionine + Tetrahydrofolate  (cytosol)

20. O-Succinyl-L-homoserine succinate-lyase (adding cysteine), EC 2.5.1.48, 4.2.99.9, 2.5.1.-
   H2S + O-Succinyl-L-homoserine => Succinate + H+ + Homocysteine  (cytosol)

21. L-Cysteine:2-oxoglutarate aminotransferase, EC 2.6.1.3, 2.6.1.1
   2-Oxoglutarate + L-Cysteine <=> L-Glutamate + Mercaptopyruvate  (cytosol)

22. L-Cysteate:2-oxoglutarate aminotransferase, EC 2.6.1.1
   2-Oxoglutarate + L-Cysteate <=> L-Glutamate + 3-Sulfopyruvate  (cytosol)

23. 3-Sulfino-L-alanine:2-oxoglutarate aminotransferase, EC 2.6.1.1
   L-Glutamate + 3-Sulfinopyruvate => 2-Oxoglutarate + 3-Sulfinoalanine  (cytosol)

24. 3-Mercaptolactate:NAD+ oxidoreductase, EC 1.1.1.27
   NADH + H+ + Mercaptopyruvate => NAD + 3-Mercaptolactate  (cytosol)

25. L-Serine hydro-lyase (deaminating), EC 4.3.1.17
   L-Serine <=> H2O + Dehydroalanine  (cytosol)

26. Acetyl-CoA:L-homoserine O-acetyltransferase, EC 2.3.1.31
   Acetyl-CoA + L-Homoserine => CoA + O-Acetyl-L-homoserine  (cytosol)

27. O-Acetyl-L-homoserine acetate-lyase (adding methanethiol), EC 2.5.1.49
   H2S2O3 + O-Acetyl-L-homoserine + trdrd => Acetate + Sulfite + Homocysteine + trdox  (cytosol)

28. Succinyl-CoA:L-homoserine O-succinyltransferase, EC 2.3.1.46
   Succinyl-CoA + L-Homoserine => CoA + O-Succinyl-L-homoserine  (cytosol)

29. O-Succinyl-L-homoserine succinate-lyase (adding cysteine), EC 2.5.1.48, 4.2.99.9
   H2O + O-Succinyl-L-homoserine => NH3 + Succinate + H+ + 2-Oxobutyrate  (cytosol)

Subsystem: Cysteine and methionine metabolism